Organism: Arcanobacterium phocae. Proteins placed by automatic annotation (unreviewed entries).

Member: molybdopterin molybdotransferase (EC 2.10.1.1). Genes: SAMN04489737_0686 (A0A1H2LDQ9)
  adenylyl-molybdopterin + molybdate = Mo-molybdopterin + AMP + H(+) [RHEA:35047]

Pathway: molybdopterin biosynthesis (cofactor biosynthesis) in Arcanobacterium phocae.
